Target: F1M9T6
Organism: Rattus norvegicus (translated from human by orthology)
Evidence: text mining, prediction, high-throughput screens or automatic expansion of pathway diagrams; not curated as such by hand
Identifier: F1M9T6

Text-mined or predicted regulation:
1. Transcription factors without a cited paper, each regulates transcription of F1M9T6: A0A8I5ZMQ8, E2f4, Foxp1 [PAZAR, DoRothEA confidence D]; Esr1 [JASPAR, PAZAR, DoRothEA confidence C]